Organism: Arcticibacter pallidicorallinus. Proteins placed by automatic annotation (unreviewed entries).

Sub-pathway: XMP from IMP
Step 1 of 1: IMP dehydrogenase (EC 1.1.1.205). Genes: guaB (B0I27_106201, A0A2T0U3G3)
  IMP + NAD(+) + H2O = XMP + NADH + H(+) [RHEA:11708]

Pathway: XMP biosynthesis via de novo pathway (purine metabolism) in Arcticibacter pallidicorallinus.
